Organism: Mycolicibacterium gilvum Spyr1. Proteins placed by automatic annotation (unreviewed entries).

Sub-pathway: 2-oxobutanoate from L-threonine
Step 1 of 1: threonine ammonia-lyase (EC 4.3.1.19). Genes: ilvA (Mspyr1_29770, E6TBE8)
  L-threonine = 2-oxobutanoate + NH4(+) [RHEA:22108]

Sub-pathway: L-isoleucine from 2-oxobutanoate
Step 1 of 4: acetolactate synthase (EC 2.2.1.6). Genes: Mspyr1_09290 (E6TDP0), Mspyr1_20340 (E6TDP7), Mspyr1_11800 (E6TGY2), Mspyr1_35830 (E6TIC1), Mspyr1_35840 (E6TIC2)
  2 pyruvate + H(+) = (2S)-2-acetolactate + CO2 [RHEA:25249]
Step 2 of 4: ketol-acid reductoisomerase (NADP(+)) (EC 1.1.1.86); ketol-acid reductoisomerase [NAD(P)(+)] (EC 1.1.1.383). Genes: ilvC (Mspyr1_35820, E6TIC0)
  (2R)-2,3-dihydroxy-3-methylbutanoate + NADP(+) = (2S)-2-acetolactate + NADPH + H(+) [RHEA:22068]
  (2R,3R)-2,3-dihydroxy-3-methylpentanoate + NADP(+) = (S)-2-ethyl-2-hydroxy-3-oxobutanoate + NADPH + H(+) [RHEA:13493]
Step 3 of 4: dihydroxy-acid dehydratase (EC 4.2.1.9). Genes: ilvD (Mspyr1_45910, E6TFV6)
  (2R)-2,3-dihydroxy-3-methylbutanoate = 3-methyl-2-oxobutanoate + H2O [RHEA:24809]
  (2R,3R)-2,3-dihydroxy-3-methylpentanoate = (S)-3-methyl-2-oxopentanoate + H2O [RHEA:27694]
Step 3 of 4: dihydroxy-acid dehydratase (EC 4.2.1.9). Genes: ilvD (Mspyr1_02750, E6TKP1)
  (2R,3R)-2,3-dihydroxy-3-methylpentanoate = (S)-3-methyl-2-oxopentanoate + H2O [RHEA:27694]
  (2R)-2,3-dihydroxy-3-methylbutanoate = 3-methyl-2-oxobutanoate + H2O [RHEA:24809]
Step 4 of 4: branched-chain-amino-acid transaminase (EC 2.6.1.42). Genes: Mspyr1_22720 (E6TG64)
  L-isoleucine + 2-oxoglutarate = (S)-3-methyl-2-oxopentanoate + L-glutamate [RHEA:24801]
  L-valine + 2-oxoglutarate = 3-methyl-2-oxobutanoate + L-glutamate [RHEA:24813]
  L-leucine + 2-oxoglutarate = 4-methyl-2-oxopentanoate + L-glutamate [RHEA:18321]

Pathway: L-isoleucine biosynthesis (amino-acid biosynthesis) in Mycolicibacterium gilvum Spyr1.
